Organism: Methylomonas koyamae. Proteins placed by automatic annotation (unreviewed entries).

Member: dTDP-4-dehydrorhamnose reductase (EC 1.1.1.133). Genes: A1355_11680 (A0A177ND10)
  dTDP-beta-L-rhamnose + NADP(+) = dTDP-4-dehydro-beta-L-rhamnose + NADPH + H(+) [RHEA:21796]

Pathway: LPS O-antigen biosynthesis (bacterial outer membrane biogenesis) in Methylomonas koyamae.
